Betaine biosynthesis via choline pathway in Thioclava atlantica

Class: Amine and polyamine biosynthesis. Proteins placed by automatic annotation (unreviewed entries).

Sub-pathway: betaine aldehyde from choline (cytochrome c reductase route)
Step 1 of 1: choline dehydrogenase (EC 1.1.99.1). Genes: DW2_01740 (A0A085U1J3)
  choline + A = betaine aldehyde + AH2 [RHEA:17433]

Sub-pathway: betaine from betaine aldehyde
Step 1 of 1: betaine-aldehyde dehydrogenase (EC 1.2.1.8). Genes: betB (DW2_01735, A0A085U1J2)
  betaine aldehyde + NAD(+) + H2O = glycine betaine + NADH + 2 H(+) [RHEA:15305]

Not placed at a step:
Other members. Genes: betI (DW2_01730, A0A085U1J1)
